One subsystem of Gut microbiome atlas model msp_1929, a genome-scale metabolic model of unclassified ML615J-28 Tenericutes (metagenomic species pangenome msp_1929): 47 reactions.
The model file names no subsystems; reactions are grouped by the subsystem or pathway that their identifiers have in BiGG, VMH, KEGG or MetaCyc, so a group may be only a fragment of its pathway.

- H2O + UDP-glucose => Glucose-1-phosphate + UMP in the cytosol. UDPglucose pyrophosphohydrolase (EC 3.6.1.8, 3.6.1.9, 3.6.1.45), no gene assigned.
- ATP + UMP <=> ADP + UDP in the cytosol. ATP:nucleoside-phosphate phosphotransferase (EC 2.7.4.4, 2.7.4.14, 2.7.4.22, 2.7.4.-), no gene assigned.
- H2O + UMP => Phosphate + H+ + Uridine in the cytosol. Uridine 5'-monophosphate phosphohydrolase (EC 3.1.3.5, 3.1.3.5), no gene assigned.
- ATP + Uridine => ADP + UMP in the cytosol. ATP:uridine 5'-phosphotransferase (EC 2.7.1.48), no gene assigned.
- UTP + Uridine => UDP + UMP in the cytosol. UTP:uridine 5'-phosphotransferase (EC 2.7.1.48), no gene assigned.
- GTP + Uridine => GDP + UMP in the cytosol. GTP:uridine 5'-phosphotransferase (EC 2.7.1.48), no gene assigned.
- ITP + Uridine => IDP + UMP in the cytosol. ITP:uridine 5'-phosphotransferase (EC 2.7.1.48), no gene assigned.
- Phosphate + H+ + Uridine <=> Uracil + Ribose 1-phosphate in the cytosol. Uridine:orthophosphate ribosyltransferase (EC 2.4.2.2, 2.4.2.3), no gene assigned.
- Uracil + PRPP => PPi + UMP in the cytosol. UMP:pyrophosphate phosphoribosyltransferase (EC 2.4.2.9), no gene assigned.
- Uracil + ribose-5-phosphate => H2O + Pseudouridine 5'-phosphate in the cytosol. Uracil hydro-lyase (adding D-ribose 5-phosphate) (EC 4.2.1.70), no gene assigned.
- Phosphate + H+ + Deoxyuridine <=> Uracil + deoxyribose-1-phosphate in the cytosol. deoxyuridine:orthophosphate 2-deoxy-D-ribosyltransferase (EC 2.4.2.1, 2.4.2.4, 2.4.2.23, 2.4.2.2), no gene assigned.
- Phosphate + H+ + Thymidine <=> Thymine + deoxyribose-1-phosphate in the cytosol. Thymidine:orthophosphate deoxyribosyltransferase (EC 2.4.2.4), no gene assigned.
- Phosphate + H+ + Cytidine <=> Cytosine + Ribose 1-phosphate in the cytosol. Cytidine:orthophosphate alpha-D-ribosyltransferase (EC 2.4.2.2), no gene assigned.
- dGTP + Uridine => UMP + dGDP in the cytosol. dGTP:uridine 5'-phosphotransferase (EC 2.7.1.48), no gene assigned.
- Uridine + dUTP => UMP + dUDP in the cytosol. dUTP:uridine 5'-phosphotransferase (EC 2.7.1.48), no gene assigned.
- ATP + dUMP <=> ADP + dUDP in the cytosol. ATP:dTMP phosphotransferase (EC 2.7.4.4, 2.7.4.9), no gene assigned.
- H2O + CMP => Phosphate + H+ + Cytidine in the cytosol. Cytidine-5'-monophosphate phosphohydrolase (EC 3.1.3.5, 3.1.3.5), no gene assigned.
- ATP + Cytidine => ADP + CMP in the cytosol. ATP:cytidine 5'-phosphotransferase (EC 2.7.1.48), no gene assigned.
- UTP + Cytidine => UDP + CMP in the cytosol. UTP:cytidine 5'-phosphotransferase (EC 2.7.1.48), no gene assigned.
- GTP + Cytidine => GDP + CMP in the cytosol. GTP:cytidine 5'-phosphotransferase (EC 2.7.1.48), no gene assigned.
- ITP + Cytidine => CMP + IDP in the cytosol. ITP:cytidine 5'-phosphotransferase (EC 2.7.1.48), no gene assigned.
- H2O + H+ + Cytidine => NH3 + Uridine in the cytosol. Cytidine aminohydrolase (EC 3.5.4.5), no gene assigned.
- dGTP + Cytidine => CMP + dGDP in the cytosol. dGTP:cytidine 5'-phosphotransferase (EC 2.7.1.48), no gene assigned.
- dUTP + Cytidine => CMP + dUDP in the cytosol. dUTP:cytidine 5'-phosphotransferase (EC 2.7.1.48), no gene assigned.
- ATP + CMP <=> ADP + CDP in the cytosol. ATP:CMP phosphotransferase (EC 2.7.4.14), no gene assigned.
- H2O + 2 ATP + L-Glutamine + H2CO3 => 2 ADP + Phosphate + L-Glutamate + H+ + Carbamoylphosphate in the cytosol. Carbon-dioxide:L-glutamine amido-ligase (ADP-forming, (EC 6.3.5.5), no gene assigned.
- L-Aspartate + Carbamoylphosphate => Phosphate + 2 H+ + N-Carbamoyl-L-aspartate in the cytosol. Carbamoyl-phosphate:L-aspartate carbamoyltransferase (EC 2.1.3.2), no gene assigned.
- H2O + 2 H+ + 3-Ureidopropanoate => CO2 + NH3 + beta-Alanine in the cytosol. N-Carbamoyl-beta-alanine amidohydrolase (EC 3.5.1.6), no gene assigned.
- NADH + H+ + Orotate => NAD + S-Dihydroorotate in the cytosol. (S)-Dihydroorotate:(acceptor) oxidoreductase (EC 1.3.1.14, 1.3.99.11, 1.3.3.2), no gene assigned.
- ATP + dTMP <=> ADP + dTDP in the cytosol. ATP:dTMP phosphotransferase (EC 2.7.4.12, 2.7.4.9), no gene assigned.
- H2O + H+ + Deoxycytidine => NH3 + Deoxyuridine in the cytosol. Deoxycytidine aminohydrolase (EC 3.5.4.14, 3.5.4.5), no gene assigned.
- ATP + Deoxyuridine => ADP + dUMP in the cytosol. ATP:deoxyuridine 5'-phosphotransferase (EC 2.7.1.21), no gene assigned.
- H2O + dUMP => Phosphate + H+ + Deoxyuridine in the cytosol. 5'-nucleotidase (dUMP) (EC 3.1.3.5, 3.1.3.5), no gene assigned.
- ATP + Pseudouridine => ADP + Pseudouridine 5'-phosphate in the cytosol. ATP:pseudouridine 5'-phosphotransferase (EC 2.7.1.83), no gene assigned.
- H2O + 2',3'-Cyclic UMP => 3'-UMP in the cytosol. 2',3'-Cyclic UMP 3'-nucleotidohydrolase (EC 3.1.4.16), no gene assigned.
- H2O + 3'-UMP => Phosphate + H+ + Uridine in the cytosol. Uridine 3'-monophosphate phosphohydrolase (EC 3.1.3.6), no gene assigned.
- H2O + 2',3'-Cyclic CMP => 3'-CMP in the cytosol. 2',3'-Cyclic CMP 3'-nucleotidohydrolase (EC 3.1.4.16), no gene assigned.
- H2O + 3'-CMP => Phosphate + H+ + Cytidine in the cytosol. Cytidine 3'-phosphate phosphohydrolase (EC 3.1.3.6), no gene assigned.
- H2O + 2 H+ + 3-Ureidoisobutyrate => CO2 + NH3 + 3-Aminoisobutanoate in the cytosol. 3-Ureidoisobutyrate amidohydrolase (EC 3.5.1.6), no gene assigned.
- NADP + trdrd => NADPH + H+ + trdox in the cytosol. TRDR (EC 1.6.4.5, 1.8.1.9), no gene assigned.
- H2O + CTP => PPi + CMP in the cytosol. CTP pyrophosphohydrolase (EC 3.6.1.8), no gene assigned.
- H2O + CTP + H+ => NH3 + UTP in the cytosol. CTP aminohydrolase (EC 3.5.4.13), no gene assigned.
- ATP + NH3 + UTP <=> ADP + Phosphate + CTP + 2 H+ in the cytosol. UTP:ammonia ligase(ADP-forming) (EC 6.3.4.2), no gene assigned.
- H2O + ATP + L-Glutamine + UTP => ADP + Phosphate + L-Glutamate + CTP + 2 H+ in the cytosol. UTP:ammonia ligase(ADP-forming) (EC 6.3.4.2), no gene assigned.
- H2O + UTP => PPi + UMP in the cytosol. Uridine triphosphate pyrophosphohydrolase (EC 3.6.1.8, 3.6.1.19), no gene assigned.
- UTP + trdrd => H2O + dUTP + trdox in the cytosol. Ribonucleotide reductase: UTP (EC 1.17.4.2), no gene assigned.
- H2O + dUTP => PPi + dUMP in the cytosol. dUTP nucleotidohydrolase (EC 3.6.1.19, 3.6.1.23), no gene assigned.

Subsystem: Pyrimidine metabolism